Organism: Drosophila melanogaster
EC: 2.7.7.9

Reactions catalysed
Uridine triphosphate + alpha-D-glucose-1-phosphate => Uridine diphosphate glucose + Pyrophosphate

Enzyme or complex: UTP:alpha-D-glucose-1-phosphate uridylyltransferase (LD36265p, UGP, UniProt A5XCL5)